Organism: Phenylobacterium parvum. Proteins placed by automatic annotation (unreviewed entries).

Member: apolipoprotein N-acyltransferase (EC 2.3.1.269). Genes: lnt (HYN04_13210, A0A2Z3HZX8)
  N-terminal S-1,2-diacyl-sn-glyceryl-L-cysteinyl-[lipoprotein] + a glycerophospholipid = N-acyl-S-1,2-diacyl-sn-glyceryl-L-cysteinyl-[lipoprotein] + a 2-acyl-sn-glycero-3-phospholipid + H(+) [RHEA:48228]

Pathway: lipoprotein biosynthesis (N-acyl transfer) (protein modification) in Phenylobacterium parvum.
